Clusters of the STRING functional association network
Organism: Nelumbo nucifera

ABC transporter type 1, transmembrane domain superfamily, and Methyl jasmonate esterase activity: LOC104585643, LOC104591638, LOC104592304, LOC104588354, LOC104593749, LOC104594225, LOC104592054, LOC104592389, LOC104592959, LOC104595779, LOC104594633, LOC104598626, LOC104599203, LOC104597920, LOC104598966, LOC104599274, LOC104596159, LOC104600987, LOC104600760, LOC104604963, LOC104606441, LOC104602739, LOC104607164, LOC104606440, LOC104608387, LOC104607998, LOC104609605, LOC104607165, LOC104608957, LOC104603157, LOC109114910, LOC104604400, LOC109115354, LOC104608388, LOC104607192, LOC104610442, LOC104586050
ABC transporter type 1, transmembrane domain superfamily, and Methyl jasmonate esterase activity: LOC104591638, LOC104588354, LOC104593749, LOC104594225, LOC104592054, LOC104592389, LOC104592959, LOC104595779, LOC104594633, LOC104599203, LOC104597920, LOC104599274, LOC104596159, LOC104600760, LOC104604963, LOC104606441, LOC104607164, LOC104606440, LOC104608387, LOC104607998, LOC104607165, LOC104608957, LOC109114910, LOC104604400, LOC109115354, LOC104608388, LOC104607192, LOC104610442
Mixed, incl. ABC transporter C family, six-transmembrane helical domain 2, and Methyl jasmonate esterase activity: LOC104591638, LOC104588354, LOC104593749, LOC104592054, LOC104592959, LOC104595779, LOC104594633, LOC104597920, LOC104599274, LOC104600760, LOC104604963, LOC104606441, LOC104606440, LOC104607998, LOC109114910, LOC104604400, LOC109115354
Mixed, incl. ABC transporter C family, six-transmembrane helical domain 2, and Methyl jasmonate esterase activity: LOC104591638, LOC104588354, LOC104593749, LOC104592054, LOC104595779, LOC104594633, LOC104599274, LOC104600760, LOC104606441, LOC104606440, LOC109115354
ABC transporter C family, six-transmembrane helical domain 2, and Methyl jasmonate esterase activity: LOC104591638, LOC104593749, LOC104595779, LOC104599274, LOC104606441
Eukaryotic translation initiation factor 4F complex, and PABC (PABP) domain: LOC104586670, LOC104587229, LOC104592193, LOC104596454, LOC104600958, LOC104606395, LOC104602795, LOC104603247, LOC104606838, LOC104609132, LOC104608966, LOC104608392, LOC104609840, LOC104600166, LOC104600806
ABC transporters, and ABC-type xenobiotic transporter activity: LOC104594225, LOC104592389, LOC104599203, LOC104607164, LOC104608387, LOC104607165, LOC104608957
ABC transporter C family, six-transmembrane helical domain 2, and Type 1 protein exporter: LOC104585643, LOC104592304, LOC104598626, LOC104598966, LOC104600987, LOC104609605
Eukaryotic translation initiation factor 4F complex: LOC104586670, LOC104600958, LOC104606395, LOC104602795, LOC104603247, LOC104609132, LOC104608966, LOC104608392, LOC104609840, LOC104600806
Mixed, incl. Mitochondrial ABC transporters, and ABC-transporter extension domain: LOC104587419, LOC104588808, LOC104593566, LOC104597910, LOC104600385
Mixed, incl. Pigment accumulation in tissues, and Auxin efflux carrier, plant type: LOC104589472, LOC104586316, LOC104589473, LOC104593424, LOC104597384, LOC104600295, LOC104604517, LOC104604247
Initiation factor 4G, and ISG15 antiviral mechanism: LOC104586670, LOC104606395, LOC104608966, LOC104609840, LOC104600806
ABC-type xenobiotic transporter activity, and Histone acetylation: LOC104587069, LOC104609196, LOC104605853, LOC104612946, LOC104590847
Mostly uncharacterized, incl. Acylglycerol transport, and ABC transporter, CbiO/EcfA subunit: LOC104594537, LOC104599226, LOC104595895, LOC104596398, LOC104600900, LOC104603146, LOC104599795, LOC104606741, LOC104607075, LOC104607160, LOC104610847, LOC104612930, LOC104591894
Mixed, incl. Acylglycerol transport, and Suppression of apoptosis: LOC104594537, LOC104599226, LOC104603146, LOC104607160, LOC104610847, LOC104591894
ABC transporters in lipid homeostasis, and ABC transporter A: LOC104586423, LOC104587410, LOC104595284, LOC104596721, LOC104599548, LOC104598308, LOC104600934, LOC104605994, LOC104604864, LOC104605995, LOC104606322, LOC104606319, LOC104606709, LOC104606321, LOC104611743, LOC104612144, LOC104613403, LOC104613404, LOC104613104, LOC104595416, LOC104613405
ABC transporters in lipid homeostasis, and ABC transporter A: LOC104586423, LOC104587410, LOC104595284, LOC104598308, LOC104600934, LOC104606322, LOC104606319, LOC104611743, LOC104613403, LOC104595416, LOC104613405
Mixed, incl. ABC transporter A, and Type II CAAX prenyl endopeptidase Rce1-like: LOC104586423, LOC104587410, LOC104595284, LOC104598308, LOC104606319, LOC104611743
ABC transporters in lipid homeostasis, and Multidrug and toxic compound extrusion family, eukaryotic: LOC104596721, LOC104599548, LOC104604864, LOC104605995, LOC104612144, LOC104613104
Mixed, incl. SecA motor DEAD, and WD repeat-containing protein 86-like: LOC104586044, LOC104598470, LOC104596461, LOC104605827, LOC104602389, LOC104607148, LOC104607166, LOC104605824, LOC104610750, LOC104607241, LOC104609108
Mixed, incl. SecA motor DEAD, and WD repeat-containing protein 86-like: LOC104586044, LOC104596461, LOC104605827, LOC104605824, LOC104610750, LOC104607241
Type 1 protein exporter, and ABC-type transporter activity: LOC104598470, LOC104602389, LOC104607148, LOC104607166, LOC104609108
Mixed, incl. Gibberellic acid homeostasis, and Gnk2-homologous domain: LOC104588264, LOC104598586, LOC104601767, LOC104602280, LOC104602978, LOC104611347, LOC104611779
Mixed, incl. Protein C2-DOMAIN ABA-RELATED, and SNase-like, OB-fold superfamily: LOC104587924, LOC104590736, LOC104595430, LOC104597977, LOC104598853, LOC104597206, LOC104597245, LOC104601998, LOC104611104, LOC104611083, LOC104590347, LOC104590916
Mixed, incl. Protein C2-DOMAIN ABA-RELATED, and SNase-like, OB-fold superfamily: LOC104590736, LOC104595430, LOC104597245, LOC104601998, LOC104611104, LOC104611083, LOC104590916
Mixed, incl. Transcription factor RADIALIS-like, and Morphogenesis of a branching structure: LOC104586339, LOC104589476, LOC104588129, LOC104592092, LOC104591026, LOC104594842, LOC104595679, LOC104595667, LOC104593924, LOC104602365, LOC104601860, LOC104601848, LOC104600455, LOC104605997, LOC104604815, LOC104602439, LOC104607088, LOC104607794, LOC104604324, LOC104608238, LOC104608995, LOC104607151, LOC104610428, LOC104611665, LOC104611558, LOC104609257, LOC104611583, LOC104613128, LOC104602915, LOC104603342, LOC109113894, LOC104607433
Mixed, incl. Morphogenesis of a branching structure, and Transcription factor RADIALIS-like: LOC104586339, LOC104589476, LOC104588129, LOC104592092, LOC104591026, LOC104595667, LOC104602365, LOC104601848, LOC104600455, LOC104605997, LOC104604815, LOC104602439, LOC104607088, LOC104607794, LOC104604324, LOC104608238, LOC104608995, LOC104607151, LOC104611665, LOC104611558, LOC104609257, LOC104611583, LOC104613128, LOC104602915, LOC104607433
Mixed, incl. Morphogenesis of a branching structure, and Response to karrikin: LOC104589476, LOC104592092, LOC104591026, LOC104595667, LOC104601848, LOC104602439, LOC104607794, LOC104608238, LOC104607151, LOC104611665, LOC104611558, LOC104611583, LOC104613128, LOC104607433
Mixed, incl. Bud dilation, and Response to karrikin: LOC104592092, LOC104602439, LOC104608238, LOC104611665, LOC104611583, LOC104613128
Mixed, incl. Galactose oxidase/kelch, beta-propeller, and COI1, F-box: LOC104586339, LOC104588129, LOC104602365, LOC104600455, LOC104607088, LOC104604324, LOC104609257, LOC104602915
Mixed, incl. Transcription factor RADIALIS-like, and NAD(P)H oxidase H2O2-forming activity: LOC104593924, LOC104601860, LOC104610428, LOC104603342, LOC109113894
Mixed, incl. N-terminal protein amino acid acetylation, and Zinc finger protein MBS1/2-like: LOC104586139, LOC104585872, LOC104588625, LOC104588803, LOC104587160, LOC104588383, LOC104589067, LOC104592287, LOC104592337, LOC104593396, LOC104594865, LOC104595306, LOC104591845, LOC104592422, LOC104596517, LOC104592748, LOC104597262, LOC104595258, LOC104598754, LOC104606313, LOC104603058, LOC104607957, LOC104606573, LOC104611862, LOC104610274, LOC104611482, LOC104611944, LOC104613409, LOC109115028, LOC104607924
N-terminal protein amino acid acetylation, and Acetyltransferase (GNAT) family: LOC104586139, LOC104585872, LOC104588625, LOC104588803, LOC104587160, LOC104588383, LOC104592287, LOC104592337, LOC104594865, LOC104595306, LOC104592422, LOC104592748, LOC104597262, LOC104595258, LOC104598754, LOC104606313, LOC104603058, LOC104606573, LOC104611862, LOC104611482, LOC104611944, LOC104613409, LOC104607924
N-terminal protein amino acid acetylation, and Peptidyl-lysine acetyltransferase activity: LOC104586139, LOC104585872, LOC104588803, LOC104587160, LOC104592287, LOC104592337, LOC104595306, LOC104592422, LOC104592748, LOC104597262, LOC104595258, LOC104598754, LOC104606313, LOC104611862, LOC104611482, LOC104611944, LOC104613409
N-terminal protein acetyltransferase complex, and N-terminal acetyltransferase A, auxiliary subunit: LOC104586139, LOC104592287, LOC104592337, LOC104595306, LOC104592748, LOC104597262, LOC104595258, LOC104598754, LOC104606313, LOC104611482, LOC104611944, LOC104613409
NatA complex, and N-terminal acetyltransferase A, auxiliary subunit: LOC104592287, LOC104592337, LOC104595306, LOC104595258, LOC104598754, LOC104606313, LOC104613409
Mixed, incl. Glucosamine 6-phosphate N-acetyltransferase, and Acetyltransferase (GNAT) family: LOC104588625, LOC104588383, LOC104594865, LOC104603058, LOC104606573, LOC104607924
Zinc finger protein MBS1/2-like, and NatB complex: LOC104593396, LOC104591845, LOC104596517, LOC104607957, LOC104610274, LOC109115028
Mixed, incl. Protein of unknown function DUF604, and Mitochondrial proton-transporting ATP synthase complex assembly: LOC104586315, LOC104585638, LOC104585698, LOC104588639, LOC104587422, LOC104586196, LOC104592098, LOC104591919, LOC104589491, LOC104589102, LOC104593943, LOC104591138, LOC104594784, LOC104594291, LOC104594800, LOC104595986, LOC104595065, LOC104597040, LOC104597116, LOC104594704, LOC104594738, LOC104595738, LOC104595608, LOC104598406, LOC104596363, LOC104600225, LOC104600432, LOC104601773, LOC104601103, LOC104601181, LOC104601790, LOC104603243, LOC104600007, LOC104604162, LOC104603071, LOC104608335, LOC104609602, LOC104609981, LOC104610070, LOC104611526, LOC104612882, LOC104610600, LOC104601543, LOC104611459
Mixed, incl. Protein of unknown function DUF604, and SNARE associated Golgi protein: LOC104585638, LOC104585698, LOC104586196, LOC104592098, LOC104591919, LOC104589491, LOC104591138, LOC104594800, LOC104595986, LOC104595065, LOC104597040, LOC104597116, LOC104594704, LOC104595738, LOC104595608, LOC104596363, LOC104600225, LOC104601103, LOC104601181, LOC104601790, LOC104603243, LOC104609602, LOC104610070, LOC104611526, LOC104612882, LOC104610600, LOC104601543
